A KEGG organism pathway
Organism: Vitreoscilla stercoraria (Prokaryotes > Bacteria > Betaproteobacteria > Vitreoscilla)
The steps and any description are KEGG's general ones. This genome's genes are matched to them by orthology.

Reactions:
- Chloroacetaldehyde => Chloroacetic acid. Chloroacetaldehyde + NAD+ + H2O <=> Chloroacetic acid + NADH + H+ (R05286, EC 1.2.1.3). Catalysed by aldehyde dehydrogenase (NAD+): LVJ81_10540.
- Chloroacetic acid => Glycolate. Chloroacetic acid + H2O <=> Glycolate + Hydrochloric acid (R05287, EC 3.8.1.2). Catalysed by 2-haloacid dehalogenase: LVJ81_12530.
- trans-3-Chloro-2-propene-1-ol => trans-3-Chloroallyl aldehyde. trans-3-Chloro-2-propene-1-ol + NAD+ <=> trans-3-Chloroallyl aldehyde + NADH + H+ (R05233, EC 1.1.1.1). Catalysed by S-(hydroxymethyl)glutathione dehydrogenase / alcohol dehydrogenase: LVJ81_04570.
- trans-3-Chloroallyl aldehyde => trans-3-Chloroacrylic acid. trans-3-Chloroallyl aldehyde + H2O <=> trans-3-Chloroacrylic acid + 2 H+ (R05237, EC 1.2.1.3). Catalysed by aldehyde dehydrogenase (NAD+): LVJ81_10540.
- cis-3-Chloro-2-propene-1-ol => cis-3-Chloroallyl aldehyde. cis-3-Chloro-2-propene-1-ol + NAD+ <=> cis-3-Chloroallyl aldehyde + NADH + H+ (R05234, EC 1.1.1.1). Catalysed by S-(hydroxymethyl)glutathione dehydrogenase / alcohol dehydrogenase: LVJ81_04570.
- cis-3-Chloroallyl aldehyde => cis-3-Chloroacrylic acid. cis-3-Chloroallyl aldehyde + H2O <=> cis-3-Chloroacrylic acid + 2 H+ (R05238, EC 1.2.1.3). Catalysed by aldehyde dehydrogenase (NAD+): LVJ81_10540.

The pathway described above: Chloroalkane and chloroalkene degradation - Vitreoscilla stercoraria
KEGG pathway vst00625
Class: Metabolism > Xenobiotics biodegradation and metabolism
